Purine nucleotide biosynthesis in Xenorhabdus beddingii

Class: Purine metabolism. Proteins placed by automatic annotation (unreviewed entries).

Other members. Genes: purR (Xbed_01215, A0A1Y2SNV9)
